A KEGG organism pathway
Organism: Vibrio ziniensis (Prokaryotes > Bacteria > other Gammaproteobacteria > Vibrio)
Genes are placed on KEGG's reference pathway by orthology. The organism may not use every step.
Only part of this genome's gene assignments is listed here.

[Reaction sequence 1]
(1) beta-D-Glucose 6-phosphate => D-Glucono-1,5-lactone 6-phosphate. beta-D-Glucose 6-phosphate + NADP+ <=> D-Glucono-1,5-lactone 6-phosphate + NADPH + H+ (R02736, EC 1.1.1.363, 1.1.1.49). Catalysed by glucose-6-phosphate 1-dehydrogenase: G5S32_19015. Alternatively: beta-D-Glucose 6-phosphate + NAD+ <=> D-Glucono-1,5-lactone 6-phosphate + NADH + H+ (R10907, EC 1.1.1.363). Catalysed by glucose-6-phosphate 1-dehydrogenase: G5S32_19015.
(2) D-Glucono-1,5-lactone 6-phosphate => 6-Phospho-D-gluconate. D-Glucono-1,5-lactone 6-phosphate + H2O <=> 6-Phospho-D-gluconate (R02035, EC 3.1.1.31). Catalysed by 6-phosphogluconolactonase: pgl (G5S32_19010); 6-phosphogluconolactonase: G5S32_21160.
(3) 6-Phospho-D-gluconate => D-Ribulose 5-phosphate. 6-Phospho-D-gluconate + NADP+ <=> D-Ribulose 5-phosphate + CO2 + NADPH + H+ (R01528, EC 1.1.1.44). Catalysed by 6-phosphogluconate dehydrogenase: gnd (G5S32_19005). Alternatively: 6-Phospho-D-gluconate + NAD+ <=> D-Ribulose 5-phosphate + CO2 + NADH + H+ (R10221, EC 1.1.1.343). Catalysed by 6-phosphogluconate dehydrogenase: gnd.

[Reaction sequence 2 (genes listed for only part of it)]
(1) D-Fructose 6-phosphate + D-Glyceraldehyde 3-phosphate <=> D-Erythrose 4-phosphate + D-Xylulose 5-phosphate (R01067, EC 2.2.1.1). Catalysed by transketolase: G5S32_21120, G5S32_21125.
(2) D-Erythrose 4-phosphate + D-Fructose 6-phosphate <=> Sedoheptulose 7-phosphate + D-Glyceraldehyde 3-phosphate. Sedoheptulose 7-phosphate + D-Glyceraldehyde 3-phosphate <=> D-Erythrose 4-phosphate + D-Fructose 6-phosphate (R08575, EC 2.2.1.2). Catalysed by transaldolase: tal (G5S32_20825).
(3) Sedoheptulose 7-phosphate + D-Glyceraldehyde 3-phosphate <=> D-Ribose 5-phosphate + D-Xylulose 5-phosphate (R01641, EC 2.2.1.1). Catalysed by transketolase: G5S32_21120, G5S32_21125.
(4) D-Xylulose 5-phosphate <=> D-Ribulose 5-phosphate. Reaction R01529.
(5) D-Ribulose 5-phosphate <=> D-Ribose 5-phosphate. D-Ribose 5-phosphate <=> D-Ribulose 5-phosphate (R01056, EC 5.3.1.6). Catalysed by ribose 5-phosphate isomerase A: rpiA (G5S32_02105).

[Reaction sequence 3 (genes listed for only part of it)]
(1) beta-D-Glucose 6-phosphate => D-Glucono-1,5-lactone 6-phosphate. Reaction R02736 (G5S32_19015), as in step 1 of reaction sequence 1. Alternatively: Reaction R10907 (G5S32_19015), as in step 1 of reaction sequence 1.
(2) D-Glucono-1,5-lactone 6-phosphate => 6-Phospho-D-gluconate. Reaction R02035 (pgl, G5S32_21160), as in step 2 of reaction sequence 1.
(3) 6-Phospho-D-gluconate => D-Ribulose 5-phosphate. Reaction R01528 (gnd), as in step 3 of reaction sequence 1. Alternatively: Reaction R10221 (gnd), as in step 3 of reaction sequence 1.
(4) D-Ribulose 5-phosphate <=> D-Xylulose 5-phosphate. Reaction R01529.
(5) From the product of step 3: D-Ribulose 5-phosphate <=> D-Ribose 5-phosphate. Reaction R01056 (rpiA), as in step 5 of reaction sequence 2.
(6) D-Ribose 5-phosphate + D-Xylulose 5-phosphate <=> Sedoheptulose 7-phosphate + D-Glyceraldehyde 3-phosphate. Reaction R01641 (G5S32_21120, G5S32_21125), as in step 3 of reaction sequence 2.
(7) Sedoheptulose 7-phosphate + D-Glyceraldehyde 3-phosphate <=> D-Erythrose 4-phosphate + D-Fructose 6-phosphate. Reaction R08575 (tal), as in step 2 of reaction sequence 2.
(8) D-Erythrose 4-phosphate + D-Xylulose 5-phosphate <=> D-Fructose 6-phosphate + D-Glyceraldehyde 3-phosphate. Reaction R01067 (G5S32_21120, G5S32_21125), as in step 1 of reaction sequence 2.
(9) D-Fructose 6-phosphate <=> alpha-D-Glucose 6-phosphate. alpha-D-Glucose 6-phosphate <=> D-Fructose 6-phosphate (R13199, EC 5.3.1.9). Catalysed by glucose-6-phosphate isomerase: pgi (G5S32_13210).
(10) alpha-D-Glucose 6-phosphate <=> beta-D-Glucose 6-phosphate (R02739, EC 5.3.1.9). Catalysed by glucose-6-phosphate isomerase: pgi.

[Reaction sequence 4 (genes listed for only part of it)]
(1) D-Ribulose 5-phosphate + Formaldehyde <=> D-arabino-Hex-3-ulose 6-phosphate. Reaction R05338.
(2) D-arabino-Hex-3-ulose 6-phosphate <=> D-Fructose 6-phosphate. Reaction R05339.
(3) D-Fructose 6-phosphate => D-Fructose 1,6-bisphosphate. ATP + D-Fructose 6-phosphate <=> ADP + D-Fructose 1,6-bisphosphate (R00756, EC 2.7.1.11). Catalysed by 6-phosphofructokinase 1: pfkA (G5S32_00915).
(4) D-Fructose 1,6-bisphosphate <=> D-Glyceraldehyde 3-phosphate. D-Fructose 1,6-bisphosphate <=> Glycerone phosphate + D-Glyceraldehyde 3-phosphate (R01068, EC 4.1.2.13). Catalysed by fructose-bisphosphate aldolase, class II: fbaA (G5S32_12575).

[Further reactions]
2-Dehydro-3-deoxy-D-gluconate => 2-Dehydro-3-deoxy-6-phospho-D-gluconate. ATP + 2-Dehydro-3-deoxy-D-gluconate <=> ADP + 2-Dehydro-3-deoxy-6-phospho-D-gluconate (R01541, EC 2.7.1.45). Catalysed by 2-dehydro-3-deoxygluconokinase: G5S32_06285.
D-Fructose 1,6-bisphosphate => D-Fructose 6-phosphate. D-Fructose 1,6-bisphosphate + H2O <=> D-Fructose 6-phosphate + Orthophosphate (R00762, EC 3.1.3.11). Catalysed by fructose-1,6-bisphosphatase II: glpX (G5S32_00920); fructose-1,6-bisphosphatase I: fbp (G5S32_01615).
alpha-D-Glucose 6-phosphate <=> beta-D-Fructose 6-phosphate (R02740, EC 5.3.1.9). Catalysed by glucose-6-phosphate isomerase: pgi.
D-Ribose <=> D-Ribose 5-phosphate. ATP + D-Ribose <=> ADP + D-Ribose 5-phosphate (R01051, EC 2.7.1.15). Catalysed by ribokinase: rbsK (G5S32_08490).
alpha-D-Ribose 1-phosphate <=> D-Ribose 5-phosphate (R01057, EC 5.4.2.2). Catalysed by phosphoglucomutase: pgm (G5S32_10445).
2-Deoxy-D-ribose 5-phosphate <=> D-Glyceraldehyde 3-phosphate. 2-Deoxy-D-ribose 5-phosphate <=> D-Glyceraldehyde 3-phosphate + Acetaldehyde (R01066, EC 4.1.2.4). Catalysed by deoxyribose-phosphate aldolase: deoC (G5S32_11710).
Deoxyribose <=> 2-Deoxy-D-ribose 5-phosphate. 2-Deoxy-D-ribose 5-phosphate + ADP <=> Deoxyribose + ATP (R02750, EC 2.7.1.15). Catalysed by ribokinase: rbsK.

This pathway is Pentose phosphate pathway - Vibrio ziniensis.
KEGG pathway vzi00030
Class: Metabolism > Carbohydrate metabolism

[Modules complete in this genome]
Pentose phosphate pathway, oxidative phase, glucose-6P => ribulose-5P (M00006)
Pentose phosphate pathway, non-oxidative phase, fructose-6P => ribose-5P (M00007)
Entner-Doudoroff pathway, glucose-6P => glyceraldehyde-3P + pyruvate (M00008)
